Isoleucine, leucine, valine biosynthesis in Loigolactobacillus backii TMW 1.1989

Genome GCF_001663675.1 (Bacilli); 10 of 11 orthologous groups present.

- IlvA, Threonine deaminase (COG1171; EC 4.3.1.19): AYR53_RS01690 (WP_068279682.1, 426 aa)
- IlvB, Acetolactate synthase large subunit (COG0028; EC 2.2.1.6): AYR53_RS01705 (WP_068279676.1, 567 aa), AYR53_RS05380 (WP_068225628.1, 582 aa), AYR53_RS06095 (WP_068281124.1, 558 aa), AYR53_RS06470 (WP_225359761.1, 577 aa)
- IlvH, Acetolactate synthase small subunit (COG0440; EC 2.2.1.6): AYR53_RS01700 (WP_068226144.1, 163 aa)
- IlvC, Ketol-acid reductoisomerase (COG0059; EC 1.1.1.86): AYR53_RS01695 (WP_125982591.1, 341 aa)
- IlvD, Dihydroxyacid dehydratase (COG0129; EC 4.2.1.9): AYR53_RS00870 (WP_068279864.1, 568 aa), AYR53_RS01715 (WP_068226141.1, 588 aa)
- LeuA, Isopropylmalate synthase (COG0119; EC 2.3.3.13): AYR53_RS04075 (WP_068279123.1, 398 aa)
- LeuC, 3-isopropylmalate dehydratase large subunit (COG0065; EC 4.2.1.33): AYR53_RS04085 (WP_068279119.1, 459 aa)
- LeuD, 3-isopropylmalate dehydratase small subunit (COG0066; EC 4.2.1.33): AYR53_RS04090 (WP_068225804.1, 194 aa)
- IlvE, Branched-chain amino acid aminotransferase (COG0115; EC 2.6.1.42): AYR53_RS01675 (WP_068226149.1, 343 aa)
- AspB, Alanine aminotransferase (COG0436; EC 2.6.1.2): AYR53_RS00385 (WP_068222705.1, 394 aa), AYR53_RS04940 (WP_068225709.1, 386 aa), AYR53_RS09150 (WP_068224293.1, 395 aa)
Not found in this genome: TyrB (COG1448)
